Organism: Paraburkholderia silviterrae. Proteins placed by automatic annotation (unreviewed entries).

Sub-pathway: glutaryl-CoA from L-lysine
Step 6 of 6: dihydrolipoyllysine-residue succinyltransferase (EC 2.3.1.61). Genes: odhB (EYW47_05300, A0A4R5MEE6)
  N(6)-[(R)-dihydrolipoyl]-L-lysyl-[protein] + succinyl-CoA = N(6)-[(R)-S(8)-succinyldihydrolipoyl]-L-lysyl-[protein] + CoA [RHEA:15213]

Pathway: L-lysine degradation via saccharopine pathway (amino-acid degradation) in Paraburkholderia silviterrae.
